Organism: Eucalyptus grandis
Source: MapMan bin assignment (PLAZA 5.0)

Genes assigned to this bin (1):
- LOC104449921 (MMS19 nucleotide excision repair protein homolog)

MapMan bin: Coenzyme metabolism > iron-sulfur cluster assembly machinery > cytosolic CIA system > transfer phase > assembly factor (MMS19)
Identifier: 7.11.3.2.3
Parent bin: Coenzyme metabolism > iron-sulfur cluster assembly machinery > cytosolic CIA system > transfer phase
